A KEGG organism pathway
Organism: Chloroflexus aurantiacus (Prokaryotes > Bacteria > Chloroflexota > Chloroflexus)
Genes are placed on KEGG's reference pathway by orthology. The organism may not use every step.

Reactions
* L-Tyrosine => L-Tyrosyl-tRNA(Tyr). ATP + L-Tyrosine + tRNA(Tyr) <=> AMP + Diphosphate + L-Tyrosyl-tRNA(Tyr) (R02918, EC 6.1.1.1). Catalysed by tyrosyl-tRNA synthetase: Caur_3078.
* L-Alanine => L-Alanyl-tRNA. ATP + L-Alanine + tRNA(Ala) <=> AMP + Diphosphate + L-Alanyl-tRNA (R03038, EC 6.1.1.7). Catalysed by alanyl-tRNA synthetase: Caur_3018, Caur_3847.
* L-Arginine => L-Arginyl-tRNA(Arg). ATP + L-Arginine + tRNA(Arg) <=> AMP + Diphosphate + L-Arginyl-tRNA(Arg) (R03646, EC 6.1.1.19). Catalysed by arginyl-tRNA synthetase: Caur_2024.
* L-Asparagine => L-Asparaginyl-tRNA(Asn). ATP + L-Asparagine + tRNA(Asn) <=> AMP + Diphosphate + L-Asparaginyl-tRNA(Asn) (R03648, EC 6.1.1.22). Catalysed by asparaginyl-tRNA synthetase: Caur_1428.
* L-Asparaginyl-tRNA(Asn) => L-Aspartyl-tRNA(Asn). L-Asparaginyl-tRNA(Asn) + L-Glutamate + Orthophosphate + ADP <=> L-Aspartyl-tRNA(Asn) + L-Glutamine + ATP + H2O (R04212, EC 6.3.5.6). Catalysed by aspartyl-tRNA(Asn)/glutamyl-tRNA(Gln) amidotransferase subunit A: Caur_1377, Caur_1712; aspartyl-tRNA(Asn)/glutamyl-tRNA(Gln) amidotransferase subunit B: Caur_2970; aspartyl-tRNA(Asn)/glutamyl-tRNA(Gln) amidotransferase subunit C: Caur_1426.
* L-Cysteine => L-Cysteinyl-tRNA(Cys). ATP + L-Cysteine + tRNA(Cys) <=> AMP + Diphosphate + L-Cysteinyl-tRNA(Cys) (R03650, EC 6.1.1.16). Catalysed by cysteinyl-tRNA synthetase: Caur_1840.
* Glutaminyl-tRNA => L-Glutamyl-tRNA(Gln). Glutaminyl-tRNA + L-Glutamate + Orthophosphate + ADP <=> L-Glutamyl-tRNA(Gln) + L-Glutamine + ATP + H2O (R03905, EC 6.3.5.7). Catalysed by aspartyl-tRNA(Asn)/glutamyl-tRNA(Gln) amidotransferase subunit A: Caur_1377, Caur_1712; aspartyl-tRNA(Asn)/glutamyl-tRNA(Gln) amidotransferase subunit B: Caur_2970; aspartyl-tRNA(Asn)/glutamyl-tRNA(Gln) amidotransferase subunit C: Caur_1426.
* Glycine => Glycyl-tRNA(Gly). ATP + Glycine + tRNA(Gly) <=> AMP + Diphosphate + Glycyl-tRNA(Gly) (R03654, EC 6.1.1.14). Catalysed by glycyl-tRNA synthetase beta chain: Caur_2658; glycyl-tRNA synthetase: Caur_2487.
* L-Histidine => L-Histidyl-tRNA(His). ATP + L-Histidine + tRNA(His) <=> AMP + Diphosphate + L-Histidyl-tRNA(His) (R03655, EC 6.1.1.21). Catalysed by histidyl-tRNA synthetase: Caur_1265, Caur_2942.
* L-Isoleucine => L-Isoleucyl-tRNA(Ile). ATP + L-Isoleucine + tRNA(Ile) <=> AMP + Diphosphate + L-Isoleucyl-tRNA(Ile) (R03656, EC 6.1.1.5). Catalysed by isoleucyl-tRNA synthetase: Caur_2692.
* L-Leucine => L-Leucyl-tRNA. ATP + L-Leucine + tRNA(Leu) <=> AMP + Diphosphate + L-Leucyl-tRNA (R03657, EC 6.1.1.4). Catalysed by leucyl-tRNA synthetase: Caur_2759.
* L-Lysine => L-Lysyl-tRNA. ATP + L-Lysine + tRNA(Lys) <=> AMP + Diphosphate + L-Lysyl-tRNA (R03658, EC 6.1.1.6). Catalysed by lysyl-tRNA synthetase, class II: Caur_1226.
* L-Methionine => L-Methionyl-tRNA. ATP + L-Methionine + tRNA(Met) <=> AMP + Diphosphate + L-Methionyl-tRNA (R03659, EC 6.1.1.10). Catalysed by methionyl-tRNA synthetase: Caur_3464.
* L-Methionyl-tRNA + 10-Formyltetrahydrofolate <=> Tetrahydrofolate + N-Formylmethionyl-tRNA (R03940, EC 2.1.2.9). Catalysed by methionyl-tRNA formyltransferase: Caur_0033.
* L-Phenylalanine => L-Phenylalanyl-tRNA(Phe). ATP + L-Phenylalanine + tRNA(Phe) <=> AMP + Diphosphate + L-Phenylalanyl-tRNA(Phe) (R03660, EC 6.1.1.20). Catalysed by phenylalanyl-tRNA synthetase alpha chain: Caur_0386; phenylalanyl-tRNA synthetase beta chain: Caur_0881.
* L-Proline => L-Prolyl-tRNA(Pro). ATP + L-Proline + tRNA(Pro) <=> AMP + Diphosphate + L-Prolyl-tRNA(Pro) (R03661, EC 6.1.1.15). Catalysed by prolyl-tRNA synthetase: Caur_1310, Caur_1792.
* L-Serine => L-Seryl-tRNA(Ser). ATP + L-Serine + tRNA(Ser) <=> AMP + Diphosphate + L-Seryl-tRNA(Ser) (R03662, EC 6.1.1.11). Catalysed by seryl-tRNA synthetase: Caur_0444.
* L-Threonine => L-Threonyl-tRNA(Thr). ATP + L-Threonine + tRNA(Thr) <=> AMP + Diphosphate + L-Threonyl-tRNA(Thr) (R03663, EC 6.1.1.3). Catalysed by threonyl-tRNA synthetase: Caur_1195.
* L-Tryptophan => L-Tryptophanyl-tRNA(Trp). ATP + L-Tryptophan + tRNA(Trp) <=> AMP + Diphosphate + L-Tryptophanyl-tRNA(Trp) (R03664, EC 6.1.1.2). Catalysed by tryptophanyl-tRNA synthetase: Caur_1409.
* L-Valine => L-Valyl-tRNA(Val). ATP + L-Valine + tRNA(Val) <=> AMP + Diphosphate + L-Valyl-tRNA(Val) (R03665, EC 6.1.1.9). Catalysed by valyl-tRNA synthetase: Caur_2648.
* L-Aspartate => L-Aspartyl-tRNA(Asp). tRNA(Asp) + L-Aspartate + ATP <=> L-Aspartyl-tRNA(Asp) + Diphosphate + AMP (R05577, EC 6.1.1.12). Catalysed by aspartyl-tRNA synthetase: Caur_2320.
* L-Glutamate => L-Glutamyl-tRNA(Glu). tRNA(Glu) + L-Glutamate + ATP <=> L-Glutamyl-tRNA(Glu) + Diphosphate + AMP (R05578, EC 6.1.1.17). Catalysed by glutamyl-tRNA synthetase: Caur_1535.
* L-Serine => L-Seryl-tRNA(Sec). ATP + L-Serine + tRNA(Sec) <=> AMP + Diphosphate + L-Seryl-tRNA(Sec) (R08218, EC 6.1.1.11). Catalysed by seryl-tRNA synthetase: Caur_0444.
* L-Seryl-tRNA(Sec) => L-Selenocysteinyl-tRNA(Sec). L-Seryl-tRNA(Sec) + Selenophosphoric acid <=> L-Selenocysteinyl-tRNA(Sec) + Orthophosphate (R08219, EC 2.9.1.1). Catalysed by L-seryl-tRNA(Ser) seleniumtransferase: Caur_1021.

Other genes on the map
* Caur_R0040: tRNA-Ala [K14218]
* Caur_R0055: tRNA-Ala [K14218]
* Caur_R0056: tRNA-Ala [K14218]
* Caur_R0001: tRNA-Arg [K14219]
* Caur_R0003: tRNA-Arg [K14219]
* Caur_R0022: tRNA-Arg [K14219]
* Caur_R0041: tRNA-Arg [K14219]
* Caur_R0060: tRNA-Arg [K14219]
* Caur_R0049: tRNA-Asn [K14220]
* Caur_R0029: tRNA-Asp [K14221]
* Caur_R0054: tRNA-Cys [K14222]
* Caur_R0016: tRNA-Gln [K14223]
* Caur_R0036: tRNA-Gln [K14223]
* Caur_R0021: tRNA-Glu [K14224]
* Caur_R0028: tRNA-Glu [K14224]
* Caur_R0012: tRNA-Gly [K14225]
* Caur_R0018: tRNA-Gly [K14225]
* Caur_R0048: tRNA-Gly [K14225]
* Caur_R0053: tRNA-Gly [K14225]
* Caur_R0057: tRNA-His [K14226]
* Caur_R0039: tRNA-Ile [K14227]
* Caur_R0010: tRNA-Leu [K14228]
* Caur_R0017: tRNA-Leu [K14228]
* Caur_R0044: tRNA-Leu [K14228]
* Caur_R0051: tRNA-Leu [K14228]
* Caur_R0052: tRNA-Leu [K14228]
* Caur_R0004: tRNA-Lys [K14229]
* Caur_R0020: tRNA-Lys [K14229]
* Caur_R0005: tRNA-Met [K14230]
* Caur_R0025: tRNA-Met [K14230]
* Caur_R0031: tRNA-Met [K14230]
* Caur_R0046: tRNA-Met [K14230]
* Caur_R0042: tRNA-Phe [K14231]
* Caur_R0009: tRNA-Pro [K14232]
* Caur_R0011: tRNA-Pro [K14232]
* Caur_R0050: tRNA-Pro [K14232]
* Caur_R0014: tRNA-Ser [K14233]
* Caur_R0015: tRNA-Ser [K14233]
* Caur_R0026: tRNA-Ser [K14233]
* Caur_R0038: tRNA-OTHER [K14233]
* Caur_R0032: tRNA-Thr [K14234]
* Caur_R0034: tRNA-Thr [K14234]
* Caur_R0047: tRNA-Thr [K14234]
* Caur_R0013: tRNA-Trp [K14235]
* Caur_R0033: tRNA-Tyr [K14236]
* Caur_R0030: tRNA-Val [K14237]
* Caur_R0043: tRNA-Val [K14237]
* Caur_R0045: tRNA-Val [K14237]
* Caur_R0037: tRNA-Sec [K14238]

This pathway is Aminoacyl-tRNA biosynthesis - Chloroflexus aurantiacus.
KEGG pathway cau00970
Class: Genetic Information Processing > Translation
